Biosynthesis of various antibiotics - Leadbettera azotonutricia
KEGG pathway taz00998
Organism: Leadbettera azotonutricia (Prokaryotes > Bacteria > Spirochaetota > Leadbettera)
Derived from the reference map by orthology, which does not show that the pathway is active here.
Class: Metabolism > Biosynthesis of other secondary metabolites

[Reactions]
* Anthraniloyl-CoA => 2-Methylquinolin-4-ol. Anthraniloyl-CoA + 2 Malonyl-CoA <=> 2-Methylquinolin-4-ol + 3 CO2 + 3 CoA (R12049, EC 2.3.1.-). Catalysed by acyl carrier protein: acpP (TREAZ_3324).
* Phosphoenolpyruvate <=> 3-Phosphonopyruvate (R00661, EC 5.4.2.9). Catalysed by phosphoenolpyruvate phosphomutase / 2-hydroxyethylphosphonate cytidylyltransferase: TREAZ_2217.
* 3-Phosphonopyruvate => Phosphonoacetaldehyde. 3-Phosphonopyruvate <=> Phosphonoacetaldehyde + CO2 (R04053, EC 4.1.1.82). Catalysed by phosphonopyruvate decarboxylase: aepY (TREAZ_2215).
* 2-Hydroxyethylphosphonate => Cytidine 5'-{[hydroxy(2-hydroxyethyl)phosphonoyl]phosphate}. 2-Hydroxyethylphosphonate + CTP <=> Cytidine 5'-{[hydroxy(2-hydroxyethyl)phosphonoyl]phosphate} + Diphosphate (R12498, EC 2.7.7.104). Catalysed by phosphoenolpyruvate phosphomutase / 2-hydroxyethylphosphonate cytidylyltransferase: TREAZ_2217.
